Gluconeogenesis in Oceanobacillus sojae

Class: Carbohydrate biosynthesis. Proteins placed by automatic annotation (unreviewed entries).

Member: fructose-bisphosphatase (EC 3.1.3.11). Genes: fbp_1 (OSO01_10650, A0A511ZFU1)
  beta-D-fructose 1,6-bisphosphate + H2O = beta-D-fructose 6-phosphate + phosphate [RHEA:11064]
Member: glucose-6-phosphate isomerase (EC 5.3.1.9). Genes: pgi (OSO01_34260, A0A511ZMN2)
  alpha-D-glucose 6-phosphate = beta-D-fructose 6-phosphate [RHEA:11816]
Member: triose-phosphate isomerase (EC 5.3.1.1). Genes: tpiA (OSO01_20240, A0A511ZIM8), tpiA2 (OSO01_46530, A0A511ZR36)
  D-glyceraldehyde 3-phosphate = dihydroxyacetone phosphate [RHEA:18585]
Member: phosphoenolpyruvate carboxykinase (ATP) (EC 4.1.1.49). Genes: pckA (OSO01_34010, A0A511ZMI6)
  oxaloacetate + ATP = phosphoenolpyruvate + ADP + CO2 [RHEA:18617]
Member: L-serine ammonia-lyase (EC 4.3.1.17). Genes: sdaAB (OSO01_12790, A0A511ZGG2)
  L-serine = pyruvate + NH4(+) [RHEA:19169]
